# Butanoate metabolism - Vibrio vulnificus 93U204
KEGG pathway vvl00650
Organism: Vibrio vulnificus 93U204 (Prokaryotes > Bacteria > other Gammaproteobacteria > Vibrio)
Derived from the reference map by orthology, which does not show that the pathway is active here.
Class: Metabolism > Carbohydrate metabolism

## Reactions
* Acetyl-CoA <=> Acetoacetyl-CoA. 2 Acetyl-CoA <=> CoA + Acetoacetyl-CoA (R00238, EC 2.3.1.9). Catalysed by acetyl-CoA C-acetyltransferase: VV93_v1c39850, VV93_v1c41360.
* (S)-3-Hydroxy-3-methylglutaryl-CoA => Acetoacetate + Acetyl-CoA. (S)-3-Hydroxy-3-methylglutaryl-CoA <=> Acetyl-CoA + Acetoacetate (R01360, EC 4.1.3.4). Catalysed by hydroxymethylglutaryl-CoA lyase: VV93_v1c39910.
* Succinate semialdehyde => Succinate. Succinate semialdehyde + NAD+ + H2O <=> Succinate + NADH + H+ (R00713, EC 1.2.1.16). Catalysed by succinate-semialdehyde dehydrogenase / glutarate-semialdehyde dehydrogenase: VV93_v1c31070.
* Succinate semialdehyde => Succinate. Succinate semialdehyde + NADP+ + H2O <=> Succinate + NADPH + H+ (R00714, EC 1.2.1.16, 1.2.1.79). Catalysed by succinate-semialdehyde dehydrogenase / glutarate-semialdehyde dehydrogenase: VV93_v1c31070.
* Acetoacetate => Acetoacetyl-CoA. ATP + Acetoacetate + CoA <=> AMP + Diphosphate + Acetoacetyl-CoA (R01357, EC 6.2.1.16). Catalysed by acetoacetyl-CoA synthetase: VV93_v1c39520.
* Succinate <=> Fumarate. Quinone + Succinate <=> Hydroquinone + Fumarate (R02164, EC 1.3.5.1). Catalysed by succinate dehydrogenase flavoprotein subunit: sdhA (VV93_v1c09530); succinate dehydrogenase iron-sulfur subunit: sdhB (VV93_v1c09540); succinate dehydrogenase cytochrome b subunit: sdhC (VV93_v1c09510); succinate dehydrogenase membrane anchor subunit: sdhD (VV93_v1c09520); succinate dehydrogenase flavoprotein subunit: VV93_v1c28200; succinate dehydrogenase iron-sulfur subunit: VV93_v1c28210; succinate dehydrogenase subunit C: VV93_v1c28220; succinate dehydrogenase subunit D: VV93_v1c28230.
* Pyruvate => Acetyl-CoA. Acetyl-CoA + Formate <=> CoA + Pyruvate (R00212, EC 2.3.1.54). Catalysed by formate C-acetyltransferase: VV93_v1c20520.
* Pyruvate => (S)-2-Acetolactate. (S)-2-Acetolactate + CO2 <=> 2 Pyruvate (R00226, EC 2.2.1.6). Catalysed by acetolactate synthase I/II/III large subunit: VV93_v1c04610, VV93_v1c29620; acetolactate synthase I/III small subunit: ilvH (VV93_v1c04620); acetolactate synthase II small subunit: ilvM (VV93_v1c29630).
* Butanal => Butanoyl-CoA. Butanal + CoA + NAD+ <=> Butanoyl-CoA + NADH + H+ (R01172, EC 1.2.1.10). Catalysed by acetaldehyde dehydrogenase / alcohol dehydrogenase: VV93_v1c10950.
* Crotonoyl-CoA => Butanoyl-CoA. Butanoyl-CoA + NAD+ <=> Crotonoyl-CoA + NADH + H+ (R01171, EC 1.3.1.44). Catalysed by enoyl-[acyl-carrier protein] reductase / trans-2-enoyl-CoA reductase (NAD+): VV93_v1c13490, VV93_v1c37610.
* Crotonoyl-CoA <=> (S)-3-Hydroxybutanoyl-CoA. (S)-3-Hydroxybutanoyl-CoA <=> Crotonoyl-CoA + H2O (R03026, EC 4.2.1.17). Catalysed by 3-hydroxyacyl-CoA dehydrogenase / enoyl-CoA hydratase / 3-hydroxybutyryl-CoA epimerase: fadJ (VV93_v1c21430); 3-hydroxyacyl-CoA dehydrogenase / enoyl-CoA hydratase / 3-hydroxybutyryl-CoA epimerase / enoyl-CoA isomerase: fadB (VV93_v1c00180).
* (S)-3-Hydroxybutanoyl-CoA <=> Acetoacetyl-CoA. (S)-3-Hydroxybutanoyl-CoA + NAD+ <=> Acetoacetyl-CoA + NADH + H+ (R01975, EC 1.1.1.35). Catalysed by 3-hydroxyacyl-CoA dehydrogenase / enoyl-CoA hydratase / 3-hydroxybutyryl-CoA epimerase: fadJ; 3-hydroxyacyl-CoA dehydrogenase / enoyl-CoA hydratase / 3-hydroxybutyryl-CoA epimerase / enoyl-CoA isomerase: fadB.
* (S)-3-Hydroxybutanoyl-CoA <=> (R)-3-Hydroxybutanoyl-CoA (R03276, EC 5.1.2.3). Catalysed by 3-hydroxyacyl-CoA dehydrogenase / enoyl-CoA hydratase / 3-hydroxybutyryl-CoA epimerase: fadJ; 3-hydroxyacyl-CoA dehydrogenase / enoyl-CoA hydratase / 3-hydroxybutyryl-CoA epimerase / enoyl-CoA isomerase: fadB.
* (R)-3-Hydroxybutanoyl-CoA <=> Acetoacetyl-CoA. (R)-3-Hydroxybutanoyl-CoA + NADP+ <=> Acetoacetyl-CoA + NADPH + H+ (R01977, EC 1.1.1.36). Catalysed by acetoacetyl-CoA reductase: VV93_v1c41370.
* (R)-3-Hydroxybutanoyl-CoA <=> Crotonoyl-CoA. (R)-3-Hydroxybutanoyl-CoA <=> Crotonoyl-CoA + H2O (R03027, EC 4.2.1.55). Catalysed by 3-hydroxybutyryl-CoA dehydratase: VV93_v1c03360.
* (R)-3-Hydroxybutanoyl-CoA <=> Poly-beta-hydroxybutyrate. n (R)-3-Hydroxybutanoyl-CoA <=> Poly-beta-hydroxybutyrate + n CoA (R04254, EC 2.3.1.304). Catalysed by poly[(R)-3-hydroxyalkanoate] polymerase subunit PhaC: VV93_v1c41340.
* Glutaconyl-1-CoA => Crotonoyl-CoA. Glutaconyl-1-CoA <=> Crotonoyl-CoA + CO2 (R03028, EC 1.3.8.6, 7.2.4.5). Catalysed by carboxybiotin decarboxylase: VV93_v1c25090.

## Compounds on the reference map, across all species
Pyruvate; Acetyl-CoA; L-Glutamate; 2-Oxoglutarate; Succinate; Succinyl-CoA; Fumarate; Methanol; Butanoyl-CoA; Acetoacetate; Acetone; Succinate semialdehyde; Butanoic acid; Acetoacetyl-CoA; 4-Aminobutanoate; (S)-3-Hydroxy-3-methylglutaryl-CoA; (R)-Malate; Diacetyl; (R)-Acetoin; Crotonoyl-CoA; 4-Hydroxybutanoic acid; (R)-3-Hydroxybutanoate; (S)-3-Hydroxybutanoyl-CoA; Maleic acid; Butanal; (S)-Acetoin; Propan-2-ol; Vinylacetyl-CoA; Glutaconyl-1-CoA; Butanoylphosphate; 2-Hydroxyglutarate; (R,R)-Butane-2,3-diol; (S,S)-Butane-2,3-diol; 2-Hydroxyglutaryl-CoA; (R)-3-Hydroxybutanoyl-CoA; (R)-3-((R)-3-Hydroxybutanoyloxy)butanoate; (S)-2-Acetolactate; 1-Butanol; Poly-beta-hydroxybutyrate; 3-Butynoate; 3-Butyn-1-al; 3-Butyn-1-ol; 4-Hydroxybutyryl-CoA; Methyl acetate; meso-2,3-Butanediol; Propane; Butane

## Related pathways
* Glycolysis / Gluconeogenesis; Citrate cycle (TCA cycle); Alanine, aspartate and glutamate metabolism; Arginine and proline metabolism; Pyruvate metabolism; Vitamin B6 metabolism
